# Propanoate metabolism - Jeotgalibaca porci
KEGG pathway jpo00640
Organism: Jeotgalibaca porci (Prokaryotes > Bacteria > Bacilli > Jeotgalibaca)
The steps and any description are KEGG's general ones. This genome's genes are matched to them by orthology.
Class: Metabolism > Carbohydrate metabolism

## Reactions
  Propanoyl-CoA <=> Propenoyl-CoA. Electron-transferring flavoprotein + Propanoyl-CoA <=> Reduced electron-transferring flavoprotein + Propenoyl-CoA (R04432, EC 1.3.8.1). Catalysed by butyryl-CoA dehydrogenase: G7058_07200.
  Propanoyl phosphate <=> Propanoyl-CoA. Propanoyl-CoA + Orthophosphate <=> Propanoyl phosphate + CoA (R00921, EC 2.3.1.8). Catalysed by phosphate acetyltransferase: pta (G7058_09905).
  2-Oxobutanoate <=> Propanoyl-CoA. 2-Oxobutanoate + CoA <=> Propanoyl-CoA + Formate (R06987, EC 2.3.1.54). Catalysed by formate C-acetyltransferase: pflB (G7058_01015).
  Enzyme N6-(dihydrolipoyl)lysine => Enzyme N6-(lipoyl)lysine. Enzyme N6-(dihydrolipoyl)lysine + NAD+ <=> Enzyme N6-(lipoyl)lysine + NADH + H+ (R07618, EC 1.8.1.4). Catalysed by dihydrolipoyl dehydrogenase: lpdA (G7058_02365).
  Propanoate <=> Propanoyl phosphate. ATP + Propanoate <=> ADP + Propanoyl phosphate (R01353, EC 2.7.2.1). Catalysed by acetate kinase: G7058_02540.
  Propenoyl-CoA => Propanoyl-CoA. Propanoyl-CoA + NADP+ <=> Propenoyl-CoA + NADPH + H+ (R00919, EC 1.3.1.-). Catalysed by acrylyl-CoA reductase (NADPH): G7058_07170.
  Acetyl-CoA => Malonyl-CoA. ATP + Acetyl-CoA + HCO3- <=> ADP + Orthophosphate + Malonyl-CoA (R00742, EC 6.4.1.2). Catalysed by acetyl-CoA carboxylase, biotin carboxylase subunit: G7058_00350; acetyl-CoA carboxylase carboxyl transferase subunit alpha: accA (G7058_00360); acetyl-CoA carboxylase carboxyl transferase subunit beta: G7058_00355; acetyl-CoA carboxylase biotin carboxyl carrier protein: accB (G7058_00340).
  2-Hydroxybutanoic acid <=> 2-Oxobutanoate. 2-Hydroxybutanoic acid + NAD+ <=> 2-Oxobutanoate + NADH + H+ (R01000, EC 1.1.1.27). Catalysed by L-lactate dehydrogenase: G7058_08365.
  Glycerone phosphate => Methylglyoxal. Glycerone phosphate <=> Methylglyoxal + Orthophosphate (R01016, EC 4.2.3.3). Catalysed by methylglyoxal synthase: mgsA (G7058_06825).
  Hydroxyacetone => Propane-1,2-diol. Propane-1,2-diol + NAD+ <=> Hydroxyacetone + NADH + H+ (R10717, EC 1.1.1.6). Catalysed by glycerol dehydrogenase: G7058_07555.
  (S)-Lactaldehyde <=> Methylglyoxal. (S)-Lactaldehyde + NAD+ <=> Methylglyoxal + NADH + H+ (R10715, EC 1.1.1.6). Catalysed by glycerol dehydrogenase: G7058_07555.
